Organism: Neomoorella humiferrea. Proteins placed by automatic annotation (unreviewed entries).

Sub-pathway: CDP-diacylglycerol from sn-glycerol 3-phosphate
Step 3 of 3: phosphatidate cytidylyltransferase (EC 2.7.7.41). Genes: cdsA (MOHU_19060, A0A2T0ANF8)
  a 1,2-diacyl-sn-glycero-3-phosphate + CTP + H(+) = a CDP-1,2-diacyl-sn-glycerol + diphosphate [RHEA:16229]

Pathway: CDP-diacylglycerol biosynthesis (phospholipid metabolism) in Neomoorella humiferrea.
